Solute transport > carrier-mediated transport > APC superfamily > AAAP family > proline transporter (ProT)
Citrus clementina, MapMan bin assignment (PLAZA 5.0)

Identifier: 24.2.3.4.3
Parent bin: Solute transport > carrier-mediated transport > APC superfamily > AAAP family

Genes assigned to this bin (3):
- LOC18048264 (probable proline transporter 2)
- LOC18047579 (proline transporter 1)
- LOC18043556 (proline transporter 1)
